Methylamine degradation in Marinithermofilum abyssi

Class: One-carbon metabolism. Proteins placed by automatic annotation (unreviewed entries).

Other members. Genes: GCM10011571_14810 (A0A8J2VBV4)
